Organism: Mus musculus
Source: Rat Genome Database disease ontology annotations
Evidence codes: ISO sequence orthology

Genes annotated directly (1):
- Gdf6 (growth differentiation factor 6): ISO from OMIM; ISO from ClinVar PMID:18425797

Disease: Leber congenital amaurosis 17
A Leber congenital amaurosis that has material basis in mutation in the GDF6 gene on chromosome 8q22.
Identifier: DOID:0110217
Synonyms: LCA17
Parent terms: is a autosomal recessive disease; is a Leber congenital amaurosis
